Fatty Acid Degradation in Arcobacter lanthieri AF1440
Subsystem of EMBL GEMs Arcobacter lanthieri AF1440, a genome-scale metabolic model of Arcobacter lanthieri AF1440. It holds 3 reactions and 3 genes.
The model file names no subsystems; reactions are grouped by the subsystem or pathway that their identifiers have in BiGG, VMH, KEGG or MetaCyc, so a group may be only a fragment of its pathway.

1. Acyl-CoA dehydrogenase (butanoyl-CoA) (ACOAD1), EC 1.3.99.2
   Crotonoyl-CoA + H+ + NADH -> Butanoyl-CoA + NAD+  (cytosol)
   Genes: ALANTH_RS05330 [WP_026807651_1]

2. Acyl-CoA dehydrogenase (hexanoyl-CoA) (ACOAD2), EC 1.3.1.44
   H+ + Trans-Hex-2-enoyl-CoA + NADH -> Hexanoyl-CoA (n-C6:0CoA) + NAD+  (cytosol)
   Genes: ALANTH_RS05330 [WP_026807651_1]

3. Fatty acid  CoA ligase  tetradecanoate (FACOAL140)
   ATP + CoA + Tetradecanoate (n-C14:0) -> AMP + Diphosphate + Tetradecanoyl-CoA (n-C14:0CoA)  (cytosol)
   Genes: ALANTH_RS09260 [WP_026808209_1] or ALANTH_RS10635 [WP_026808349_1]